RNA biosynthesis > transcriptional regulation > B3  transcription factor superfamily > transcription factor (ARF)
Physcomitrium patens, MapMan bin assignment (PLAZA 5.0)

Identifier: 15.5.5.1
Parent bin: RNA biosynthesis > transcriptional regulation > B3  transcription factor superfamily

Genes assigned to this bin (15):
LOC112277958 LOC112278350 LOC112281036 LOC112281083 LOC112281248 LOC112282885 LOC112283493 LOC112283632 LOC112287218 LOC112290334 LOC112291619 LOC112293334 LOC112294597 Pp3c1_14440 Pp3c2_25890
